Pathway: Biosynthesis of unsaturated fatty acids - Solanum stenotomum
KEGG pathway sstn01040
Organism: Solanum stenotomum (Eukaryotes > Plants > Eudicots > Nightshade family)
Derived from the reference map by orthology, which does not show that the pathway is active here.
Class: Metabolism > Lipid metabolism

beta-Oxidation, peroxisome, VLCFA (module M00861, partly present)
(1) (6Z,9Z,12Z,15Z,18Z,21Z)-Tetracosahexaenoyl-CoA => (2E,6Z,9Z,12Z,15Z,18Z,21Z)-Tetracosaheptaenoyl-CoA. (6Z,9Z,12Z,15Z,18Z,21Z)-Tetracosahexaenoyl-CoA + Oxygen <=> (2E,6Z,9Z,12Z,15Z,18Z,21Z)-Tetracosaheptaenoyl-CoA + Hydrogen peroxide (R07934, EC 1.3.3.6). Catalysed by acyl-CoA oxidase: 125841509, 125843170, 125855214, 125864400, 125864743, 125866229.
(2) (2E,6Z,9Z,12Z,15Z,18Z,21Z)-Tetracosaheptaenoyl-CoA => (3R,6Z,9Z,12Z,15Z,18Z,21Z)-3-Hydroxytetracosahexaenoyl-CoA. Reaction R07935. No gene is listed for this step.
(3) (3R,6Z,9Z,12Z,15Z,18Z,21Z)-3-Hydroxytetracosahexaenoyl-CoA => (6Z,9Z,12Z,15Z,18Z,21Z)-3-Oxotetracosahexaenoyl-CoA. Reaction R07936. No gene is listed for this step.
(4) (6Z,9Z,12Z,15Z,18Z,21Z)-3-Oxotetracosahexaenoyl-CoA => (4Z,7Z,10Z,13Z,16Z,19Z)-Docosahexaenoyl-CoA. (4Z,7Z,10Z,13Z,16Z,19Z)-Docosahexaenoyl-CoA + Acetyl-CoA <=> CoA + (6Z,9Z,12Z,15Z,18Z,21Z)-3-Oxotetracosahexaenoyl-CoA (R07937, EC 2.3.1.16). Catalysed by acetyl-CoA acyltransferase 1: 125870903, 125870928.
(5) New starting compound: (6Z,9Z,12Z,15Z,18Z)-Tetracosapentaenoyl-CoA => (2E,6Z,9Z,12Z,15Z,18Z)-Tetracosahexaenoyl-CoA. (6Z,9Z,12Z,15Z,18Z)-Tetracosapentaenoyl-CoA + Oxygen <=> (2E,6Z,9Z,12Z,15Z,18Z)-Tetracosahexaenoyl-CoA + Hydrogen peroxide (R07950, EC 1.3.3.6). Catalysed by acyl-CoA oxidase: 125841509, 125843170, 125855214, 125864400, 125864743, 125866229.
(6) (2E,6Z,9Z,12Z,15Z,18Z)-Tetracosahexaenoyl-CoA => (3R,6Z,9Z,12Z,15Z,18Z)-3-Hydroxytetracosapentaenoyl-CoA. Reaction R07951. No gene is listed for this step.
(7) (3R,6Z,9Z,12Z,15Z,18Z)-3-Hydroxytetracosapentaenoyl-CoA => (6Z,9Z,12Z,15Z,18Z)-3-Oxotetracosapentaenoyl-CoA. Reaction R07952. No gene is listed for this step.
(8) (6Z,9Z,12Z,15Z,18Z)-3-Oxotetracosapentaenoyl-CoA => (4Z,7Z,10Z,13Z,16Z)-Docosapentaenoyl-CoA. (4Z,7Z,10Z,13Z,16Z)-Docosapentaenoyl-CoA + Acetyl-CoA <=> CoA + (6Z,9Z,12Z,15Z,18Z)-3-Oxotetracosapentaenoyl-CoA (R07953, EC 2.3.1.16). Catalysed by acetyl-CoA acyltransferase 1: 125870903, 125870928.

Further reactions
* (4Z,7Z,10Z,13Z,16Z,19Z)-Docosahexaenoyl-CoA => (4Z,7Z,10Z,13Z,16Z,19Z)-Docosahexaenoic acid. (4Z,7Z,10Z,13Z,16Z,19Z)-Docosahexaenoyl-CoA + H2O <=> CoA + (4Z,7Z,10Z,13Z,16Z,19Z)-Docosahexaenoic acid (R08180, EC 3.1.2.2). Catalysed by acyl-coenzyme A thioesterase 1/2/4: 125851424, 125877364.
* Palmitoyl-CoA => Hexadecanoic acid. Palmitoyl-CoA + H2O <=> CoA + Hexadecanoic acid (R01274, EC 3.1.2.2). Catalysed by acyl-coenzyme A thioesterase 1/2/4: 125851424, 125877364.
* Octadecanoyl-[acyl-carrier protein] => Oleoyl-[acyl-carrier protein]. Octadecanoyl-[acyl-carrier protein] + 2 Reduced ferredoxin + Oxygen + 2 H+ <=> Oleoyl-[acyl-carrier protein] + 2 Oxidized ferredoxin + 2 H2O (R03370, EC 1.14.19.2). Catalysed by acyl-[acyl-carrier protein] desaturase: 125845228, 125857511, 125872398, 125872710, 125872711, 125872712, 125876440, 125876826.
* 3-Oxostearoyl-CoA + NADPH + H+ => NADP+ + 3-Hydroxyoctadecanoyl-CoA. 3-Oxostearoyl-CoA + NADPH + H+ <=> 3-Hydroxyoctadecanoyl-CoA + NADP+ (R07759, EC 1.1.1.330). Catalysed by 17beta-estradiol 17-dehydrogenase / very-long-chain 3-oxoacyl-CoA reductase: 125847829, 125866751.
* 3-Hydroxyoctadecanoyl-CoA => (2E)-Octadecenoyl-CoA. 3-Hydroxyoctadecanoyl-CoA <=> (2E)-Octadecenoyl-CoA + H2O (R07760, EC 4.2.1.134). Catalysed by very-long-chain (3R)-3-hydroxyacyl-CoA dehydratase: 125844053, 125856936.
* NADPH + H+ + (2E)-Octadecenoyl-CoA => Stearoyl-CoA. (2E)-Octadecenoyl-CoA + NADPH + H+ <=> Stearoyl-CoA + NADP+ (R07761, EC 1.3.1.93). Catalysed by very-long-chain enoyl-CoA reductase: 125867929.
* Oleoyl-CoA => (9Z)-Octadecenoic acid. Oleoyl-CoA + H2O <=> CoA + (9Z)-Octadecenoic acid (R08176, EC 3.1.2.2). Catalysed by acyl-coenzyme A thioesterase 1/2/4: 125851424, 125877364.
* Links Oleoyl-CoA and Linoleoyl-CoA. Oleoyl-CoA + 2 Ferrocytochrome b5 + Oxygen + 2 H+ <=> Linoleoyl-CoA + 2 Ferricytochrome b5 + 2 H2O (R11043, EC 1.14.19.6). Catalysed by omega-6 fatty acid desaturase / acyl-lipid omega-6 desaturase (Delta-12 desaturase): 125850805, 125856711, 125858454, 125861731, 125861732, 125861733, 125862308, 125862309, 125866588, 125866589, 125866590, 125866591, 125866592, 125866605, 125872824.
* gamma-Linolenoyl-CoA => (6Z,9Z,12Z)-Octadecatrienoic acid. gamma-Linolenoyl-CoA + H2O <=> CoA + (6Z,9Z,12Z)-Octadecatrienoic acid (R08181, EC 3.1.2.2). Catalysed by acyl-coenzyme A thioesterase 1/2/4: 125851424, 125877364.
* Linoleoyl-CoA => Linoleate. Linoleoyl-CoA + H2O <=> CoA + Linoleate (R08177, EC 3.1.2.2). Catalysed by acyl-coenzyme A thioesterase 1/2/4: 125851424, 125877364.
* (9Z,12Z,15Z)-Octadecatrienoyl-CoA => (9Z,12Z,15Z)-Octadecatrienoic acid. (9Z,12Z,15Z)-Octadecatrienoyl-CoA + H2O <=> CoA + (9Z,12Z,15Z)-Octadecatrienoic acid (R08178, EC 3.1.2.2). Catalysed by acyl-coenzyme A thioesterase 1/2/4: 125851424, 125877364.
* Stearoyl-CoA => Octadecanoic acid. Stearoyl-CoA + H2O <=> CoA + Octadecanoic acid (R08174, EC 3.1.2.2). Catalysed by acyl-coenzyme A thioesterase 1/2/4: 125851424, 125877364.
* Eicosanoyl-CoA => Icosanoic acid. Eicosanoyl-CoA + H2O <=> CoA + Icosanoic acid (R08175, EC 3.1.2.2). Catalysed by acyl-coenzyme A thioesterase 1/2/4: 125851424, 125877364.
* (5Z,8Z,11Z,14Z,17Z)-Icosapentaenoyl-CoA => (5Z,8Z,11Z,14Z,17Z)-Icosapentaenoic acid. (5Z,8Z,11Z,14Z,17Z)-Icosapentaenoyl-CoA + H2O <=> CoA + (5Z,8Z,11Z,14Z,17Z)-Icosapentaenoic acid (R08179, EC 3.1.2.2). Catalysed by acyl-coenzyme A thioesterase 1/2/4: 125851424, 125877364.
* 8,11,14-Eicosatrienoyl-CoA => Dihomo-gamma-linolenate. 8,11,14-Eicosatrienoyl-CoA + H2O <=> CoA + Dihomo-gamma-linolenate (R08182, EC 3.1.2.2). Catalysed by acyl-coenzyme A thioesterase 1/2/4: 125851424, 125877364.
* Arachidonyl-CoA => Arachidonate. Arachidonyl-CoA + H2O <=> CoA + Arachidonate (R08183, EC 3.1.2.2). Catalysed by acyl-coenzyme A thioesterase 1/2/4: 125851424, 125877364.

Compounds on the reference map, across all species
Palmitoyl-CoA; Arachidonate; Hexadecanoic acid; Stearoyl-CoA; Oleoyl-CoA; (9Z)-Octadecenoic acid; Oleoyl-[acyl-carrier protein]; Octadecanoic acid; Linoleate; Eicosanoyl-CoA; Linoleoyl-CoA; Arachidonyl-CoA; gamma-Linolenoyl-CoA; Dihomo-gamma-linolenate; 8,11,14-Eicosatrienoyl-CoA; Octadecanoyl-[acyl-carrier protein]; Hexadecanoyl-[acp]; Icosanoic acid; (6Z,9Z,12Z)-Octadecatrienoic acid; (9Z,12Z,15Z)-Octadecatrienoic acid; (5Z,8Z,11Z,14Z,17Z)-Icosapentaenoic acid; (4Z,7Z,10Z,13Z,16Z,19Z)-Docosahexaenoic acid; Docosanoic acid; Erucic acid; Tetracosanoic acid; (15Z)-Tetracosenoic acid; Linoleoyl-[acyl-carrier protein]; alpha-Linolenoyl-ACP; (9Z,12Z,15Z)-Octadecatrienoyl-CoA; (6Z,9Z,12Z,15Z)-Octadecatetraenoyl-CoA; (8Z,11Z,14Z,17Z)-Icosatetraenoyl-CoA; (5Z,8Z,11Z,14Z,17Z)-Icosapentaenoyl-CoA; (7Z,10Z,13Z,16Z,19Z)-Docosapentaenoyl-CoA; (9Z,12Z,15Z,18Z,21Z)-Tetracosapentaenoyl-CoA; (6Z,9Z,12Z,15Z,18Z,21Z)-Tetracosahexaenoyl-CoA; (4Z,7Z,10Z,13Z,16Z,19Z)-Docosahexaenoyl-CoA; (7Z,10Z,13Z,16Z)-Docosatetraenoyl-CoA; (9Z,12Z,15Z,18Z)-Tetracosatetraenoyl-CoA; (6Z,9Z,12Z,15Z,18Z)-Tetracosapentaenoyl-CoA; (4Z,7Z,10Z,13Z,16Z)-Docosapentaenoyl-CoA; (11Z,14Z,17Z)-Icosatrienoyl-CoA; (11Z,14Z)-Icosadienoyl-CoA; (7Z,10Z,13Z,16Z,19Z)-Docosapentaenoic acid; Icosatrienoic acid; Icosadienoic acid; Icosenoic acid; Adrenic acid; Docosanoyl-CoA; Tetracosanoyl-CoA; Icosenoyl-CoA; Docosenoyl-CoA; Tetracosenoyl-CoA; (13Z,16Z)-Docosadienoic acid; (13Z,16Z)-Docosadienoyl-CoA; Ximenoyl-CoA; Palmitoleoyl-CoA; Cerotoyl-CoA; Montanoyl-CoA; (6Z,9Z)-Octadecadienoyl-CoA; (8Z,11Z)-Icosadienoyl-CoA; (5Z,8Z,11Z)-Icosatrienoyl-CoA; (7Z,10Z,13Z)-Docosatrienoyl-CoA; Sapienoyl-CoA; cis-Vaccenoyl-CoA; Paullinoyl-CoA; (11Z,14Z,17Z,20Z,23Z)-Hexacosapentaenoyl-CoA; (13Z,16Z,19Z,22Z,25Z)-Octacosapentaenoyl-CoA; (8Z,11Z,14Z,17Z,20Z,23Z)-Hexacosahexaenoyl-CoA; (10Z,13Z,16Z,19Z,22Z,25Z)-Octacosahexaenoyl-CoA; (11Z,14Z,17Z,20Z)-Hexacosatetraenoyl-CoA; (13Z,16Z,19Z,22Z)-Octacosatetraenoyl-CoA; (8Z,11Z,14Z,17Z,20Z)-Hexacosapentaenoyl-CoA; (10Z,13Z,16Z,19Z,22Z)-Octacosapentaenoyl-CoA; (6Z,9Z)-Hexadecadienoyl-CoA

Modules complete in this genome
* Fatty acid elongation in endoplasmic reticulum (M00415)
